Valine, leucine, and isoleucine metabolism in Deferribacter desulfuricans SSM1
Subsystem of EMBL GEMs Deferribacter desulfuricans SSM1, a genome-scale metabolic model of Deferribacter desulfuricans SSM1. It holds 17 reactions and 13 genes.
The model file names no subsystems; reactions are grouped by the subsystem or pathway that their identifiers have in BiGG, VMH, KEGG or MetaCyc, so a group may be only a fragment of its pathway.

reaction | equation | compartment | EC | gene rule | PMID
3HBCOAHL: 3-hydroxyisobutyryl-CoA hydrolase | H2O + (S)-3-Hydroxyisobutyryl-CoA -> CoA + H+ + 3-Hydroxy-2-methylpropanoate | cytosol | 3.1.2.4 | WP_013007075.1 | -
ACLS: Acetolactate synthase | H+ + 2 Pyruvate -> (S)-2-Acetolactate + CO2 | cytosol | 2.2.1.6 | (WP_013007682.1 and WP_013008369.1) or (WP_013008368.1 and WP_013008369.1) | -
KARA1: Ketol-acid reductoisomerase (2,3-dihydroxy-3-methylbutanoate) | (R)-2,3-Dihydroxy-3-methylbutanoate + NADP+ <-> (S)-2-Acetolactate + H+ + NADPH | cytosol | 1.1.1.86 | WP_013008367.1 | -
ACOADH2: Acyl CoA dehydrogenase  isobutyryl CoA | O2 + 2 Isobutyryl-CoA -> 2 H2O + 2 2-Methylprop-2-enoyl-CoA | cytosol | 1.3.99.2 | WP_013008171.1 | -
DHAD1: Dihydroxy-acid dehydratase (2,3-dihydroxy-3-methylbutanoate) | (R)-2,3-Dihydroxy-3-methylbutanoate -> 3-Methyl-2-oxobutanoate + H2O | cytosol | 4.2.1.9 | WP_013008370.1 | -
IPPS: 2-isopropylmalate synthase | 3-Methyl-2-oxobutanoate + Acetyl-CoA + H2O -> 3-Carboxy-3-hydroxy-4-methylpentanoate + CoA + H+ | cytosol | 2.3.3.13 | WP_013008364.1 | -
IPPMIb: 2-isopropylmalate hydratase | 2-Isopropylmaleate + H2O <-> 3-Carboxy-3-hydroxy-4-methylpentanoate | cytosol | 4.2.1.33 | WP_013006996.1 and WP_013006997.1 | -
VALTA: Valine transaminase | 2-Oxoglutarate + L-Valine <-> 3-Methyl-2-oxobutanoate + L-Glutamate | cytosol | 2.6.1.6 | WP_013008664.1 | -
ILETA: Isoleucine transaminase | 2-Oxoglutarate + L-Isoleucine <-> (S)-3-Methyl-2-oxopentanoate + L-Glutamate | cytosol | 2.6.1.42 | WP_013008664.1 | -
LEUTAi: Leucine transaminase (irreversible) | 4-Methyl-2-oxopentanoate + L-Glutamate -> 2-Oxoglutarate + L-Leucine | cytosol | 2.6.1.67 | WP_013008664.1 | -
IPMD: 3-isopropylmalate dehydrogenase | 3-Carboxy-2-hydroxy-4-methylpentanoate + NAD+ -> 3-Carboxy-4-methyl-2-oxopentanoate + H+ + NADH | cytosol | 1.1.1.85 | WP_013007409.1 | -
OMCDC: 2-Oxo-4-methyl-3-carboxypentanoate decarboxylation | 3-Carboxy-4-methyl-2-oxopentanoate + H+ -> 4-Methyl-2-oxopentanoate + CO2 | cytosol | 1.1.1.85 | WP_013007409.1 (can also be spontaneous) | -
IPPMIa: 3-isopropylmalate dehydratase | 3-Carboxy-2-hydroxy-4-methylpentanoate <-> 2-Isopropylmaleate + H2O | cytosol | 4.2.1.33 | WP_013006996.1 and WP_013006997.1 | -
THRD_L: L-threonine deaminase | L-Threonine -> 2-Oxobutanoate + Ammonium | cytosol | 4.3.1.19 | WP_013008873.1 | -
ACHBS: 2-aceto-2-hydroxybutanoate synthase | 2-Oxobutanoate + H+ + Pyruvate -> (S)-2-Aceto-2-hydroxybutanoate + CO2 | cytosol | 2.2.1.6 | (WP_013007682.1 and WP_013008369.1) or (WP_013008368.1 and WP_013008369.1) | -
KARA2: Ketol-acid reductoisomerase (2-Acetolactate) | (S)-2-Aceto-2-hydroxybutanoate + H+ + NADPH <-> (R)-2,3-Dihydroxy-3-methylpentanoate + NADP+ | cytosol | 1.1.1.86 | WP_013008367.1 | -
DHAD2: Dihydroxy-acid dehydratase (2,3-dihydroxy-3-methylpentanoate) | (R)-2,3-Dihydroxy-3-methylpentanoate -> (S)-3-Methyl-2-oxopentanoate + H2O | cytosol | 4.2.1.9 | WP_013008370.1 | -

Genes: WP_013007075.1, WP_013007682.1, WP_013008369.1, WP_013008368.1, WP_013008171.1, WP_013008370.1, WP_013008664.1, WP_013007409.1, WP_013006996.1, WP_013006997.1, WP_013008364.1, WP_013008367.1, WP_013008873.1